# Sesquiterpenoid and triterpenoid biosynthesis - Teredinibacter turnerae
KEGG pathway ttu00909
Organism: Teredinibacter turnerae (Prokaryotes > Bacteria > other Gammaproteobacteria > Teredinibacter)
Genes are placed on KEGG's reference pathway by orthology. The organism may not use every step.
Class: Metabolism > Metabolism of terpenoids and polyketides

[Reactions]
- Squalene <=> Diploptene (R07322, EC 5.4.99.17). Catalysed by squalene-hopene/tetraprenyl-beta-curcumene cyclase: shc (TERTU_3240).
- Squalene => Diplopterol. Squalene + H2O <=> Diplopterol (R07323, EC 4.2.1.129). Catalysed by squalene-hopene/tetraprenyl-beta-curcumene cyclase: shc.
